methylhalides biosynthesis (plants)

Organism: Physcomitrella patens
Source: MossCyc enzyme list, placed on PMN pathways by enzyme name (computationally predicted pathway/genome database)

Steps:
1. S-adenosyl-L-methionine + chloride => S-adenosyl-L-homocysteine + methyl chloride (EC 2.1.1.165; RXN-11267)
   no enzyme is linked to this step in the database
2. S-adenosyl-L-methionine + iodide => S-adenosyl-L-homocysteine + methyl iodide (EC 2.1.1.165; RXN-11241)
   enzyme: halide ion methyltransferase, encoded by Pp3c2_32550
3. S-adenosyl-L-methionine + bromide => S-adenosyl-L-homocysteine + methyl bromide (EC 2.1.1.165; RXN-11268)
   no enzyme is linked to this step in the database
   follows step 1

Genes (1): Pp3c2_32550

Identifier: PWY-6730
Synonyms: biogenesis of methylhalides (plants)
Pathway class: Other Biosynthesis
Evidence in the reference record: computational

Summary (from the reference record of this pathway):
In recent years the destruction of the ozone layer due to the action of halogen radicals and its negative effects on earth has occupied scientific and popular imagination. Methyl halides from biogenic emissions are the main transporters of halogen radicals from the atmosphere to stratosphere. Of the halides, methyl chloride is the most abundant and is released from specific fungi and plants and by the burning of biomass. methyl bromide, which was extensively used as a soil fumigant and is known to strongly deplete stratospheric ozone, has been prohibited in recent times, but is produced by some marine organisms. methyl iodide has lesser half life that methyl chloride and methyl bromide but is known to affect the formation of marine aerosol formation and cloud condensation nuclei [PMID 10508052]. The anthropogenic, marine and terrestrial biogenic sources of halides are known [PMID 11791711, 10508052], but the mechanisms of biosynthesis are poorly understood. The enzymes involved are halide ion methyltransferase (HMT) and halide/thiol methyltransferase (HTMT). Several flowering plant families are involved in the formation of methyl halides [PMID 2371563, 7721844].
